Biotin biosynthesis in Bradyrhizobium sacchari

Class: Cofactor biosynthesis. Proteins placed by automatic annotation (unreviewed entries).

Sub-pathway: 7,8-diaminononanoate from 8-amino-7-oxononanoate (SAM route)
Step 1 of 1: adenosylmethionine--8-amino-7-oxononanoate transaminase (EC 2.6.1.62). Genes: bioA (FBZ95_102126, A0A560J1E0), bioA (FBZ95_10229, A0A560KC14)
  (8S)-8-amino-7-oxononanoate + S-adenosyl-L-methionine = S-adenosyl-4-methylsulfanyl-2-oxobutanoate + (7R,8S)-7,8-diammoniononanoate [RHEA:16861]

Sub-pathway: biotin from 7,8-diaminononanoate
Step 1 of 2: dethiobiotin synthase (EC 6.3.3.3). Genes: bioD (FBZ95_10230, A0A560KBX4), bioD (FBZ95_102127, A0A560KJS3)
  (7R,8S)-7,8-diammoniononanoate + CO2 + ATP = (4R,5S)-dethiobiotin + ADP + phosphate + 3 H(+) [RHEA:15805]
  (7R,8S)-8-amino-7-(carboxyamino)nonanoate + ATP = (4R,5S)-dethiobiotin + ADP + phosphate + H(+) [RHEA:63684]
Step 2 of 2: biotin synthase (EC 2.8.1.6). Genes: bioB (FBZ95_102129, A0A560IZZ1), bioB (FBZ95_10233, A0A560KC94)
  (4R,5S)-dethiobiotin + (sulfur carrier)-SH + 2 reduced [2Fe-2S]-[ferredoxin] + 2 S-adenosyl-L-methionine = (sulfur carrier)-H + biotin + 2 5'-deoxyadenosine + 2 L-methionine + 2 oxidized [2Fe-2S]-[ferredoxin] [RHEA:22060]
